# Nonribosomal peptide structures - Nocardioides aromaticivorans
KEGG pathway naro01054
Organism: Nocardioides aromaticivorans (Prokaryotes > Bacteria > Actinomycetota > Nocardioides)
Genes are placed on KEGG's reference pathway by orthology. The organism may not use every step.
Class: Metabolism > Metabolism of terpenoids and polyketides

Genes:
CFH99_20455: aspartate racemase [K01779; EC 5.1.1.13]
